Organism: Paucilactobacillus oligofermentans DSM 15707 = LMG 22743. Proteins placed by automatic annotation (unreviewed entries).

Other members. Genes: FC70_GL001681 (A0A0R1RD27), FC70_GL001683 (A0A0R1RE66)

Pathway: isopentenyl diphosphate biosynthesis via mevalonate pathway (isoprenoid biosynthesis) in Paucilactobacillus oligofermentans DSM 15707 = LMG 22743.
